Pathway: Endocytosis - Lotus japonicus
KEGG pathway lja04144
Organism: Lotus japonicus (Eukaryotes > Plants > Eudicots > Pea family)
The steps and any description are KEGG's general ones. This genome's genes are matched to them by orthology.
Class: Cellular Processes > Transport and catabolism

[Interactions and regulation (reference wiring, genes placed by orthology)]
  Lj5g3v1697760.1 [CHMP5] binds Lj0g3v0079279.1 [VPS4]/Lj3g3v2995710.1 [VPS4]/Lj3g3v1149140.1 [VPS4].
  Lj0g3v0079279.1 [VPS4]/Lj3g3v2995710.1 [VPS4]/Lj3g3v1149140.1 [VPS4] binds Lj6g3v0819020.1 [VTA1]/Lj2g3v3221830.1 [VTA1].
  Lj1g3v4830120.1 [CHMP7]/Lj1g3v4830120.2 [CHMP7] binds Lj0g3v0097069.1 [CHMP4A_B] group (Lj0g3v0097069.1 [CHMP4A_B], Lj2g3v0907510.1 [CHMP4A_B], Lj4g3v3020520.1 [CHMP4A_B], Lj4g3v3020520.2 [CHMP4A_B]).
  Lj0g3v0097069.1 [CHMP4A_B] group binds Lj0g3v0288119.1 [PDCD6IP].
  Lj3g3v0290390.1 [CHMP1] binds the complex of Lj0g3v0079279.1 [VPS4]/Lj3g3v2995710.1 [VPS4]/Lj3g3v1149140.1 [VPS4] + Lj6g3v0819020.1 [VTA1]/Lj2g3v3221830.1 [VTA1] and Lj0g3v0054389.1 [CHMP2A] group (Lj0g3v0054389.1 [CHMP2A], Lj0g3v0304429.1 [CHMP2A], Lj6g3v1201450.1 [CHMP2A], Lj6g3v1201450.2 [CHMP2A], Lj6g3v1105010.1 [CHMP2A], Lj1g3v4515560.1 [CHMP2B], Lj5g3v1117260.1 [CHMP2B]).

[Genes]
  Lj0g3v0258569.1: - [K00889; EC 2.7.1.68]
  Lj1g3v4668120.1: - [K00889; EC 2.7.1.68]
  Lj0g3v0050169.1: - [K00889; EC 2.7.1.68]
  Lj3g3v0766130.1: - [K00889; EC 2.7.1.68]
  Lj0g3v0263929.1: - [K00889; EC 2.7.1.68]
  Lj6g3v2273260.1: - [K00889; EC 2.7.1.68]
  Lj0g3v0306249.1: - [K00889; EC 2.7.1.68]
  Lj1g3v1380870.1: - [K00889; EC 2.7.1.68]
  Lj1g3v1380870.2: - [K00889; EC 2.7.1.68]
  Lj4g3v2704630.1: - [K00889; EC 2.7.1.68]
  Lj4g3v2704630.2: - [K00889; EC 2.7.1.68]
  Lj4g3v2704630.3: - [K00889; EC 2.7.1.68]
  Lj4g3v2704630.4: - [K00889; EC 2.7.1.68]
  Lj5g3v0670630.1: - [K00889; EC 2.7.1.68]
  Lj0g3v0072529.1: - [K00889; EC 2.7.1.68]
  Lj0g3v0072529.2: - [K00889; EC 2.7.1.68]
  Lj4g3v2846360.1: - [K00889; EC 2.7.1.68]
  Lj0g3v0004479.1: - [K01115; EC 3.1.4.4]
  Lj0g3v0060819.1: - [K01115; EC 3.1.4.4]
  Lj2g3v1647880.1: - [K01115; EC 3.1.4.4]
  Lj2g3v1659550.1: - [K01115; EC 3.1.4.4]
  Lj5g3v1500430.1: - [K01115; EC 3.1.4.4]
  Lj2g3v2003100.1: - [K01115; EC 3.1.4.4]
  Lj3g3v0305820.1: - [K01115; EC 3.1.4.4]
  Lj0g3v0335969.1: - [K01115; EC 3.1.4.4]
  Lj0g3v0116389.1: - [K01115; EC 3.1.4.4]
  Lj0g3v0057229.1: - [K01115; EC 3.1.4.4]
  Lj0g3v0255459.1: - [K01115; EC 3.1.4.4]
  Lj0g3v0101819.1: - [K01115; EC 3.1.4.4]
  Lj1g3v1911660.1: - [K01115; EC 3.1.4.4]
  Lj1g3v1911690.1: - [K01115; EC 3.1.4.4]
  Lj6g3v1491480.1: - [K01115; EC 3.1.4.4]
  Lj0g3v0199559.2: - [K01528; EC 3.6.5.5]
  Lj3g3v0462040.1: - [K01528; EC 3.6.5.5]
  Lj3g3v0462310.1: - [K01528; EC 3.6.5.5]
  Lj4g3v0000080.1: - [K01528; EC 3.6.5.5]
  Lj0g3v0267479.1: - [K04646]
  Lj2g3v2771110.1: - [K04646]
  Lj6g3v0497300.1: - [K04646]
  Lj6g3v0497300.2: - [K04646]
  Lj3g3v1131280.1: - [K11824]
  Lj2g3v1984990.1: - [K11826]
  Lj5g3v0186710.1: - [K11827]
  Lj5g3v2300270.1: - [K12471]
  Lj0g3v0300229.1: - [K12471]
  Lj0g3v0300229.2: - [K12471]
  Lj1g3v3231370.1: - [K12471]
  Lj1g3v3231370.3: - [K12471]
  Lj1g3v3231370.4: - [K12471]
  Lj1g3v3329210.1: - [K12471]
  Lj1g3v3329210.2: - [K12471]
  Lj3g3v3200820.1: - [K12471]
  Lj5g3v0348740.1: - [K12471]
  Lj1g3v3384740.1: - [K12472]
  Lj2g3v1691070.1: - [K19366]
  Lj0g3v0272739.1: - [K19366]
  Lj1g3v3858560.1: - [K17260]
  Lj1g3v3858560.2: - [K17260]
  Lj4g3v2717070.1: - [K18584]
  Lj4g3v2717070.2: - [K18584]
  Lj6g3v0925910.1: - [K05757]
  Lj6g3v0925910.2: - [K05757]
  Lj6g3v0925910.3: - [K05757]
  Lj0g3v0087059.1: - [K05758]
  Lj6g3v0057850.1: - [K05758]
  Lj0g3v0097169.1: - [K05756]
  Lj4g3v1934510.1: - [K05756]
  Lj4g3v2603730.1: - [K05755]
  Lj0g3v0213779.1: - [K05754]
  Lj0g3v0048139.1: - [K03283]
  Lj0g3v0197419.1: - [K03283]
  Lj0g3v0059009.1: - [K03283]
  Lj0g3v0059079.1: - [K03283]
  Lj0g3v0059099.1: - [K03283]
  Lj0g3v0059109.1: - [K03283]
  Lj0g3v0059119.1: - [K03283]
  Lj1g3v2448130.1: - [K03283]
  Lj1g3v3718110.1: - [K03283]
  Lj1g3v3718120.2: - [K03283]
  Lj1g3v3718120.3: - [K03283]
  Lj1g3v3718120.4: - [K03283]
  Lj0g3v0081039.1: - [K03283]
  Lj1g3v2580570.1: - [K03283]
  Lj1g3v3218140.1: - [K03283]
  Lj1g3v3219230.1: - [K03283]
  Lj1g3v3219240.1: - [K03283]
  Lj1g3v4550110.1: - [K03283]
  Lj1g3v3137770.1: - [K03283]
  Lj1g3v3137780.1: - [K03283]
  Lj1g3v3137820.1: - [K03283]
  Lj1g3v3137820.2: - [K03283]
  Lj1g3v3137820.3: - [K03283]
  Lj0g3v0209669.1: - [K03283]
  Lj3g3v2062810.1: - [K03283]
  Lj0g3v0188709.1: - [K03283]
  Lj0g3v0211099.1: - [K03283]
  Lj0g3v0211119.1: - [K03283]
  Lj2g3v0915000.1: - [K03283]
  Lj2g3v0915010.1: - [K03283]
  Lj2g3v0915010.2: - [K03283]
  Lj0g3v0273329.1: - [K03283]
  Lj0g3v0273339.2: - [K03283]
  Lj0g3v0273359.1: - [K03283]
  Lj1g3v3217890.1: - [K03283]
  Lj1g3v3218000.2: - [K03283]
  Lj1g3v4865370.1: - [K03283]
  Lj0g3v0256479.1: - [K03283]
  Lj1g3v3458490.1: - [K03283]
  Lj0g3v0291079.1: - [K03283]
  Lj4g3v0451110.1: - [K03283]
  Lj4g3v2000880.1: - [K03283]
  Lj0g3v0116859.1: - [K03283]
  Lj0g3v0318919.1: - [K03283]
  Lj3g3v3188570.1: - [K03283]
  Lj4g3v0119610.1: - [K03283]
  Lj6g3v1966850.1: - [K03283]
  Lj6g3v1966930.1: - [K03283]
  Lj6g3v1966930.2: - [K03283]
  Lj5g3v1889450.1: - [K10365]
  Lj0g3v0036759.1: - [K18467]
  Lj4g3v2604120.1: - [K18467]
  Lj0g3v0286439.1: - [K18466]
  Lj2g3v1670980.1: - [K18468]
  Lj5g3v0240210.1: - [K18468]
  Lj5g3v0240220.1: - [K18468]
  Lj0g3v0164349.1: - [K11866; EC 3.4.19.12]
  Lj2g3v0721190.1: - [K11866; EC 3.4.19.12]
  Lj2g3v1404830.1: - [K11866; EC 3.4.19.12]
  Lj2g3v1404830.2: - [K11866; EC 3.4.19.12]
  Lj4g3v2282930.1: - [K11866; EC 3.4.19.12]
  Lj5g3v1889520.1: - [K07897; EC 3.6.5.2]
  Lj5g3v1889520.2: - [K07897; EC 3.6.5.2]
  Lj5g3v1889510.1: - [K07897; EC 3.6.5.2]
  Lj0g3v0271919.1: - [K07897; EC 3.6.5.2]
  Lj0g3v0286999.1: - [K07897; EC 3.6.5.2]
  Lj0g3v0287009.1: - [K07897; EC 3.6.5.2]
  Lj4g3v2786890.1: - [K07897; EC 3.6.5.2]
  Lj3g3v3338580.1: - [K07897; EC 3.6.5.2]
  Lj3g3v3527360.1: - [K12183]
  Lj4g3v0446740.1: - [K12184]
  Lj1g3v4691630.1: - [K12185]
  Lj6g3v0920170.1: - [K12188]
  Lj0g3v0004189.1: - [K12190]
  Lj2g3v1510860.1: - [K12189]
  Lj2g3v1510860.2: - [K12189]
  Lj1g3v1355780.1: - [K12195]
  Lj4g3v2826700.1: - [K12195]
  Lj0g3v0097069.1: - [K12194]
  Lj2g3v0907510.1: - [K12194]
  Lj4g3v3020520.1: - [K12194]
  Lj4g3v3020520.2: - [K12194]
  Lj3g3v3053420.1: - [K12193]
  Lj3g3v3053420.2: - [K12193]
  Lj0g3v0054389.1: - [K12191]
  Lj0g3v0304429.1: - [K12191]
  Lj6g3v1201450.1: - [K12191]
  Lj6g3v1201450.2: - [K12191]
  Lj6g3v1105010.1: - [K12191]
  Lj1g3v4515560.1: - [K12192]
  Lj5g3v1117260.1: - [K12192]
  Lj1g3v4830120.1: - [K15053]
  Lj1g3v4830120.2: - [K15053]
  Lj0g3v0079279.1: - [K12196]
  Lj3g3v2995710.1: - [K12196]
  Lj3g3v1149140.1: - [K12196]
  Lj6g3v0819020.1: - [K12199]
  Lj2g3v3221830.1: - [K12199]
  Lj3g3v0290390.1: - [K12197]
  Lj5g3v1697760.1: - [K12198]
  Lj0g3v0288119.1: - [K12200]
  Lj0g3v0019049.1: - [K19367]
  Lj4g3v1314910.1: - [K19367]
  Lj5g3v0792910.1: - [K17917]
  Lj3g3v0180800.1: - [K07889]
  Lj3g3v0180800.2: - [K07889]
  Lj0g3v0049129.1: - [K07889]
  Lj6g3v0366940.2: - [K07889]
  Lj6g3v0366950.1: - [K07889]
  Lj2g3v2507950.1: - [K07889]
  Lj6g3v0366940.1: - [K07889]
  Lj2g3v2878370.1: - [K12483]
  Lj6g3v0820210.1: - [K12483]
  Lj6g3v1776670.1: - [K12483]
  Lj2g3v3209590.1: - [K12483]
  Lj4g3v0120370.1: - [K12483]
  Lj2g3v3383190.1: - [K12479]
  Lj0g3v0345339.1: - [K07901]
  Lj0g3v0345339.2: - [K07901]
  Lj0g3v0073999.1: - [K07901]
  Lj0g3v0074009.1: - [K07901]
  Lj5g3v0614770.1: - [K07901]
  Lj5g3v0614780.1: - [K07901]
  Lj0g3v0356479.1: - [K07901]
  Lj0g3v0356489.1: - [K07901]
  Lj1g3v4554710.1: - [K07901]
  Lj1g3v4554720.1: - [K07901]
  Lj3g3v3166220.1: - [K07901]
  Lj0g3v0160049.1: - [K07901]
  Lj5g3v2264070.1: - [K07901]
  Lj5g3v2264080.1: - [K07901]
  Lj1g3v1798830.2: - [K07901]
  Lj3g3v3236550.1: - [K07904]
  Lj3g3v2478840.1: - [K07904]
  Lj3g3v2478840.2: - [K07904]
  Lj0g3v0259589.1: - [K07904]
  Lj0g3v0259599.1: - [K07904]
  Lj5g3v1275080.1: - [K07904]
  Lj0g3v0096129.1: - [K07904]
  Lj3g3v0478030.1: - [K07904]
  Lj1g3v5048260.1: - [K07904]
  Lj1g3v5048270.1: - [K07904]
  Lj1g3v5048280.1: - [K07904]
  Lj0g3v0180509.1: - [K07904]
  Lj2g3v2661500.1: - [K07904]
  Lj0g3v0359599.1: - [K07904]
  Lj0g3v0144629.1: - [K07904]
  Lj1g3v3329660.1: - [K07904]
  Lj6g3v0540620.1: - [K07904]
  Lj3g3v1517390.1: - [K07904]
  Lj4g3v0486450.1: - [K07904]
  Lj0g3v0295669.1: - [K07904]
  Lj0g3v0124179.1: - [K12486]
  Lj0g3v0124179.2: - [K12486]
  Lj6g3v1643230.1: - [K12486]
  Lj0g3v0074229.1: - [K12486]
  Lj1g3v1442930.1: - [K12489]
  Lj1g3v1442930.2: - [K12489]
  Lj1g3v3137870.1: - [K12489]
  Lj3g3v3500220.1: - [K12489]
  Lj0g3v0201789.1: - [K12489]
  Lj0g3v0201789.3: - [K12489]
  Lj0g3v0201789.4: - [K12489]
  Lj5g3v0612090.1: - [K12492]
  Lj5g3v0612090.2: - [K12492]
  Lj1g3v4551240.1: - [K12492]
  Lj0g3v0201869.1: - [K12493]
  Lj0g3v0337359.1: - [K12493]
  Lj0g3v0131299.1: - [K12493]
  Lj0g3v0323739.2: - [K18442]
  Lj2g3v3413430.1: - [K18442]
  Lj2g3v3413430.2: - [K18442]
  Lj3g3v2733940.1: - [K18442]
  Lj0g3v0311499.1: - [K18443]
  Lj0g3v0311499.2: - [K18443]
  Lj5g3v0804080.1: - [K18443]
  Lj0g3v0305549.1: - [K18443]
  Lj2g3v1915590.2: - [K07937]
  Lj1g3v4831830.1: - [K07937]
  Lj0g3v0216229.1: - [K07937]
  Lj2g3v1414910.1: - [K07937]
  Lj2g3v1414910.2: - [K07937]
  Lj5g3v1552090.1: - [K07937]
  Lj5g3v1552090.2: - [K07937]
  Lj5g3v1552090.3: - [K07937]
  Lj1g3v3716970.1: - [K07937]
  Lj2g3v2124880.1: - [K07937]
  Lj3g3v3627870.1: - [K07937]
